5-methoxycarbonylmethyl-2-thiouridine-tRNA biosynthesis in Rousettus aegyptiacus

Class: tRNA modification. Proteins placed by automatic annotation (unreviewed entries).

Member: molybdopterin-synthase adenylyltransferase (EC 2.7.7.80); molybdopterin synthase sulfurtransferase (EC 2.8.1.11). Genes: MOCS3 (HJG63_013433, A0A7J8DJ84)
  [molybdopterin-synthase sulfur-carrier protein]-C-terminal Gly-Gly + ATP + H(+) = [molybdopterin-synthase sulfur-carrier protein]-C-terminal Gly-Gly-AMP + diphosphate [RHEA:43616]
  [molybdopterin-synthase sulfur-carrier protein]-C-terminal Gly-Gly-AMP + S-sulfanyl-L-cysteinyl-[cysteine desulfurase] + AH2 = [molybdopterin-synthase sulfur-carrier protein]-C-terminal-Gly-aminoethanethioate + L-cysteinyl-[cysteine desulfurase] + A + AMP + 2 H(+) [RHEA:48612]
Member: tRNA carboxymethyluridine synthase (EC 2.3.1.311). Genes: HJG63_004444 (A0A7J8BPX6)
  uridine(34) in tRNA + acetyl-CoA + S-adenosyl-L-methionine + H2O = 5-(carboxymethyl)uridine(34) in tRNA + 5'-deoxyadenosine + L-methionine + CoA + 2 H(+) [RHEA:61020]
Other members. Genes: CTU2 (HJG63_003497, A0A7J8CF76), HJG63_004443 (A0A7J8DGD3), HJG63_004446 (A0A7J8G7B5), HJG63_004445 (A0A7J8GY10), HJG63_004447 (A0A7J8HNV7), HJG63_004442 (A0A7J8IHT5), URM1 (HJG63_020347, A0A7J8IW49)
